Cytoskeleton organisation > microfilament network > actin polymerisation
Brachypodium distachyon, MapMan bin assignment (PLAZA 5.0)

Identifier: 20.2.2
Parent bin: Cytoskeleton organisation > microfilament network
Child terms with annotated genes: Cytoskeleton organisation > microfilament network > actin polymerisation > Arp2/3 actin polymerization initiation complex (9); Cytoskeleton organisation > microfilament network > actin polymerisation > SCAR/WAVE ARP2/3-activating complex (11); Cytoskeleton organisation > microfilament network > actin polymerisation > profilin actin nucleation protein (4); Cytoskeleton organisation > microfilament network > actin polymerisation > fimbrin actin-crosslinking factor (4); Cytoskeleton organisation > microfilament network > actin polymerisation > villin actin-crosslinking factor (6); Cytoskeleton organisation > microfilament network > actin polymerisation > formin actin filament elongation factor activities (16); Cytoskeleton organisation > microfilament network > actin polymerisation > actin capping protein heterodimer (2); Cytoskeleton organisation > microfilament network > actin polymerisation > actin-depolymerizing factor (ADF) (9)

Cytoskeleton organisation > microfilament network > actin polymerisation > Arp2/3 actin polymerization initiation complex (9):
LOC100822767, LOC100823545, LOC100827108, LOC100831443, LOC100832480, LOC100833080, LOC100837949, LOC100838733, LOC100846379

Cytoskeleton organisation > microfilament network > actin polymerisation > SCAR/WAVE ARP2/3-activating complex (11):
LOC100827161, LOC100835294, LOC100841680, LOC100837359, LOC100836151, LOC100844554, LOC100832691, LOC100834124, LOC100825513, LOC100828987, LOC100841116

Cytoskeleton organisation > microfilament network > actin polymerisation > profilin actin nucleation protein (4):
LOC100822123, LOC100822745, LOC100839680, LOC100846284

Cytoskeleton organisation > microfilament network > actin polymerisation > fimbrin actin-crosslinking factor (4):
LOC100821426, LOC100831539, LOC100841231, LOC100840402

Cytoskeleton organisation > microfilament network > actin polymerisation > villin actin-crosslinking factor (6):
- LOC100822654 (villin-5)
- LOC100823536 (villin-4)
- LOC100826533 (villin-1)
- LOC100828345 (villin-3)
- LOC100835760 (villin-2)
- LOC100836127 (villin-2)

Cytoskeleton organisation > microfilament network > actin polymerisation > formin actin filament elongation factor activities (16):
LOC100822489, LOC100823532, LOC100825023, LOC100825546, LOC100825940, LOC100830926, LOC100832636, LOC100833447, LOC100834057, LOC100834554, LOC100837757, LOC100837883, LOC100838643, LOC100841717, LOC100841909, LOC100842555

Cytoskeleton organisation > microfilament network > actin polymerisation > actin capping protein heterodimer (2):
LOC100831673, LOC100836528

Cytoskeleton organisation > microfilament network > actin polymerisation > actin-depolymerizing factor (ADF) (9):
- LOC100843703 (actin-depolymerizing factor 5)
- LOC100831996 (actin-depolymerizing factor 9)
- LOC100835958 (actin-depolymerizing factor 10)
- LOC100838034 (actin-depolymerizing factor 3)
- LOC100828999 (actin-depolymerizing factor 1)
- LOC100839676 (actin-depolymerizing factor 4)
- LOC100826202 (actin-depolymerizing factor 6)
- LOC100835882 (actin-depolymerizing factor 2)
- LOC100846407 (actin-depolymerizing factor 7)
